Organism: Lachancea mirantina. Proteins placed by automatic annotation (unreviewed entries).

Sub-pathway: CTP from cytidine
Step 1 of 3: uridine/cytidine kinase (EC 2.7.1.48). Genes: LAMI_0C01728G (A0A1G4J0E4)
  uridine + ATP = UMP + ADP + H(+) [RHEA:16825]
  cytidine + ATP = CMP + ADP + H(+) [RHEA:24674]

Pathway: CTP biosynthesis via salvage pathway (pyrimidine metabolism) in Lachancea mirantina.
